A KEGG organism pathway
Organism: Anas platyrhynchos (mallard) (Eukaryotes > Animals > Birds > Anseriformes)
Genes are placed on KEGG's reference pathway by orthology. The organism may not use every step.

## Interactions and regulation (reference wiring, genes placed by orthology)
EGF activates EGFR.
EGFR activates PLCG1/PLCG2/101792010 [PLCG1], 101790203 [STAT5B], CRKL/CRK and SHC1 group (SHC1, SHC2, SHC3, SHC4) by phosphorylation.
EGFR activates SRC and GRB2.
PLCG1/PLCG2/101792010 [PLCG1] is linked to CAMK2G/CAMK2D/CAMK2A via D-myo-Inositol 1,4,5-trisphosphate.
PLCG1/PLCG2/101792010 [PLCG1] is linked to PRKCA/PRKCB via Diacylglycerol.
SRC activates PTK2 by phosphorylation.
CRKL/CRK activates ABL1/ABL2.
SHC1 group activates GRB2.
GRB2 activates SOS1/SOS2.
SOS1/SOS2 activates HRAS/KRAS/NRAS.
HRAS/KRAS/NRAS activates BRAF/RAF1.
BRAF/RAF1 activates MAP2K1/MAP2K2 by phosphorylation.
MAP2K1/MAP2K2 activates MAPK1 by phosphorylation.
MAPK1 activates MYC by phosphorylation.
GRB2 activates GAB1.
GAB1 activates PIK3CA group (PIK3CA, PIK3CB, PIK3CD, PIK3R2, PIK3R1, PIK3R3).
PIK3CA group is linked to AKT3/AKT1 via Phosphatidylinositol-3,4,5-trisphosphate.
AKT3/AKT1 activates MTOR by phosphorylation.
AKT3/AKT1 inhibits GSK3B, CDKN1B and CDKN1A/101796138 [CDKN1A] by phosphorylation.
MTOR activates RPS6KB1/RPS6KB2 by phosphorylation.
MTOR inhibits EIF4EBP1 by phosphorylation.
EGFR activates PLCG1/PLCG2/101792010 [PLCG1], CBL/CBLB, 101790203 [STAT5B] and CRKL/CRK by phosphorylation.
EGFR activates SRC and GRB2.
EGFR acts indirectly on NCK2.
NCK2 activates PAK1 group (PAK1, PAK2, PAK3, PAK4, PAK5, PAK6).
PAK1 group acts indirectly on MAP2K4.
MAP2K4 activates MAPK9/MAPK8/MAPK10 by phosphorylation.
MAPK9/MAPK8/MAPK10 activates JUN by phosphorylation.
TGFA activates EGFR.
AREG activates EGFR.
BTC activates EGFR and ERBB4.
ERBB4 activates SHC1 group by phosphorylation.
ERBB4 activates GRB2 and PIK3CA group.
ERBB4 activates 101790203 [STAT5B] by phosphorylation.
HBEGF activates EGFR and ERBB4.
EREG activates EGFR and ERBB4.
NRG1 activates ERBB3 and ERBB4.
ERBB3 activates PIK3CA group.
NRG2 activates ERBB3 and ERBB4.
ERBB3 activates SHC1 group by phosphorylation.
ERBB3 activates GRB2.
NRG3 activates ERBB4.
NRG4 activates ERBB4.
ERBB4 activates SHC1 group by phosphorylation.
ERBB4 activates GRB2 and PIK3CA group.

## Genes
EGF (101795002): pro-epidermal growth factor isoform X2 [K04357]
TGFA (119713550): protransforming growth factor alpha [K08774]
AREG (101797950): amphiregulin [K09782]
EGFR (101797830): epidermal growth factor receptor isoform X1 [K04361; EC 2.7.10.1]
PLCG1 (101798692): LOW QUALITY PROTEIN: 1-phosphatidylinositol 4,5-bisphosphate phosphodiesterase gamma-1 [K01116; EC 3.1.4.11]
101792010: 1-phosphatidylinositol 4,5-bisphosphate phosphodiesterase gamma-1-like isoform X1 [K01116; EC 3.1.4.11]
PLCG2 (101799246): 1-phosphatidylinositol 4,5-bisphosphate phosphodiesterase gamma-2 [K05859; EC 3.1.4.11]
CAMK2G (101804017): calcium/calmodulin-dependent protein kinase type II subunit gamma isoform X1 [K04515; EC 2.7.11.17]
CAMK2D (101801648): calcium/calmodulin-dependent protein kinase type II subunit delta isoform X1 [K04515; EC 2.7.11.17]
CAMK2A (101802786): LOW QUALITY PROTEIN: calcium/calmodulin-dependent protein kinase type II subunit alpha [K04515; EC 2.7.11.17]
PRKCA (101802546): protein kinase C alpha type isoform X3 [K02677; EC 2.7.11.13]
PRKCB (101799551): protein kinase C beta type isoform X1 [K19662; EC 2.7.11.13]
CBL (101789789): E3 ubiquitin-protein ligase CBL [K04707; EC 2.3.2.27]
CBLB (101799051): E3 ubiquitin-protein ligase CBL-B isoform X1 [K22517; EC 2.3.2.27]
101790203: signal transducer and activator of transcription 5B isoform X1 [K11224]
SRC (101797249): LOW QUALITY PROTEIN: proto-oncogene tyrosine-protein kinase Src [K05704; EC 2.7.10.2]
PTK2 (101796890): focal adhesion kinase 1 isoform X1 [K05725; EC 2.7.10.2]
CRKL (101804570): crk-like protein [K04438]
CRK (101793961): adapter molecule crk isoform X1 [K04438]
ABL1 (101794358): tyrosine-protein kinase ABL1 isoform X4 [K06619; EC 2.7.10.2]
ABL2 (101792049): tyrosine-protein kinase ABL2 isoform X3 [K08887; EC 2.7.10.2]
NCK2 (101802828): cytoplasmic protein NCK2 isoform X1 [K19862]
PAK1 (101795474): serine/threonine-protein kinase PAK 1 [K04409; EC 2.7.11.1]
PAK2 (101794632): LOW QUALITY PROTEIN: serine/threonine-protein kinase PAK 2 [K04410; EC 2.7.11.1]
PAK3 (101796600): serine/threonine-protein kinase PAK 3 isoform X1 [K05733; EC 2.7.11.1]
PAK4 (101801484): LOW QUALITY PROTEIN: serine/threonine-protein kinase PAK 4 [K05734; EC 2.7.11.1]
PAK5 (101789812): serine/threonine-protein kinase PAK 5 isoform X1 [K05736; EC 2.7.11.1]
PAK6 (101804885): LOW QUALITY PROTEIN: serine/threonine-protein kinase PAK 6 [K05735; EC 2.7.11.1]
MAP2K4 (101805315): dual specificity mitogen-activated protein kinase kinase 4 isoform X8 [K04430; EC 2.7.12.2]
MAPK9 (101799011): mitogen-activated protein kinase 9 isoform X5 [K04440; EC 2.7.11.24]
MAPK8 (101793594): mitogen-activated protein kinase 8 isoform X1 [K04440; EC 2.7.11.24]
MAPK10 (106014314): mitogen-activated protein kinase 10 isoform X1 [K04440; EC 2.7.11.24]
JUN (101796626): transcription factor AP-1 [K04448]
BTC (101802689): probetacellulin isoform X2 [K09783]
HBEGF (101799901): proheparin-binding EGF-like growth factor [K08523]
EREG (101804186): proepiregulin [K09784]
ERBB3 (101791759): LOW QUALITY PROTEIN: receptor tyrosine-protein kinase erbB-3 [K05084; EC 2.7.10.1]
NRG1 (101791354): pro-neuregulin-1, membrane-bound isoform isoform X1 [K05455]
NRG2 (101799535): pro-neuregulin-2, membrane-bound isoform isoform X2 [K05456]
ERBB4 (101801144): LOW QUALITY PROTEIN: receptor tyrosine-protein kinase erbB-4 [K05085; EC 2.7.10.1]
SHC1 (101791792): SHC-transforming protein 1 isoform X1 [K06279]
SHC2 (101803969): SHC-transforming protein 2 [K17447]
SHC3 (101792705): SHC-transforming protein 3 isoform X1 [K17448]
SHC4 (101797165): LOW QUALITY PROTEIN: SHC-transforming protein 4 [K17449]
GRB2 (101797458): growth factor receptor-bound protein 2 isoform X1 [K04364]
SOS1 (101802245): son of sevenless homolog 1 [K03099]
SOS2 (101804628): son of sevenless homolog 2 [K03099]
HRAS (101793649): GTPase HRas [K02833]
KRAS (101793538): GTPase KRas isoform X1 [K07827]
NRAS (101804733): LOW QUALITY PROTEIN: GTPase NRas [K07828]
BRAF (101794380): serine/threonine-protein kinase B-raf [K04365; EC 2.7.11.1]
RAF1 (101795633): RAF proto-oncogene serine/threonine-protein kinase isoform X1 [K04366; EC 2.7.11.1]
MAP2K1 (101791037): LOW QUALITY PROTEIN: dual specificity mitogen-activated protein kinase kinase 1 [K04368; EC 2.7.12.2]
MAP2K2 (119714201): dual specificity mitogen-activated protein kinase kinase 2 isoform X1 [K04369; EC 2.7.12.2]
MAPK1 (101800319): mitogen-activated protein kinase 1 [K04371; EC 2.7.11.24]
MYC (101803370): myc proto-oncogene protein [K04377]
GAB1 (101793334): GRB2-associated-binding protein 1 isoform X3 [K09593]
NRG3 (101802195): pro-neuregulin-3, membrane-bound isoform isoform X3 [K05457]
NRG4 (101799883): pro-neuregulin-4, membrane-bound isoform isoform X2 [K05458]
PIK3CA (101796183): phosphatidylinositol 4,5-bisphosphate 3-kinase catalytic subunit alpha isoform [K00922; EC 2.7.1.153]
PIK3CB (101800900): phosphatidylinositol 4,5-bisphosphate 3-kinase catalytic subunit beta isoform [K00922; EC 2.7.1.153]
PIK3CD (101802796): phosphatidylinositol 4,5-bisphosphate 3-kinase catalytic subunit delta isoform isoform X1 [K00922; EC 2.7.1.153]
PIK3R2 (101803461): phosphatidylinositol 3-kinase regulatory subunit beta [K02649]
PIK3R1 (101799717): phosphatidylinositol 3-kinase regulatory subunit alpha isoform X2 [K02649]
PIK3R3 (101795759): LOW QUALITY PROTEIN: phosphatidylinositol 3-kinase regulatory subunit gamma [K02649]
AKT3 (101804556): RAC-gamma serine/threonine-protein kinase isoform X2 [K04456; EC 2.7.11.1]
AKT1 (101800458): RAC-alpha serine/threonine-protein kinase [K04456; EC 2.7.11.1]
MTOR (101802486): serine/threonine-protein kinase mTOR [K07203; EC 2.7.11.1]
RPS6KB1 (101792883): ribosomal protein S6 kinase beta-1 isoform X1 [K04688; EC 2.7.11.1]
RPS6KB2 (119717128): ribosomal protein S6 kinase beta-2 isoform X1 [K04688; EC 2.7.11.1]
EIF4EBP1 (101798286): eukaryotic translation initiation factor 4E-binding protein 1 [K07205]
GSK3B (101802112): glycogen synthase kinase-3 beta isoform X1 [K03083; EC 2.7.11.26]
CDKN1B (101791694): cyclin-dependent kinase inhibitor 1B [K06624]
101796138: cyclin-dependent kinase inhibitor 1 [K06625]
CDKN1A (119713915): cyclin-dependent kinase inhibitor 1 [K06625]

This pathway is ErbB signaling pathway - Anas platyrhynchos (mallard).
KEGG pathway apla04012
Class: Environmental Information Processing > Signal transduction
